Organism: Lolium perenne

Inferred computationally, by protein orthology, from the curated rice pathway; names of forms and residue numbers follow that pathway's proteins.

Steps (the source gives no order; links and order are inferred where one step's product is used by another):

Reaction 1: Recruitment of DNA2 endonuclease
Equation: Processive complex:Okazaki fragment:Flap:RPA heterotrimer + LOC127336540 -> Processive complex:Okazaki fragment:Flap:RPA heterotrimer:DNA2
Takes place in: nucleoplasm
Where:
  Processive complex:Okazaki fragment:Flap:RPA heterotrimer = complex of Processive complex:Okazaki fragment:Flap, RPA-C
  Processive complex:Okazaki fragment:Flap = complex of Processive complex:Okazaki fragment, Flap
  Processive complex:Okazaki fragment = complex of Processive complex, Okazaki fragment
  Processive complex = complex of DNA polymerase delta tetramer, RNA primer:DNA primer:origin duplex:PCNA homotrimer
  DNA polymerase delta tetramer = complex of LOC127294805, KYUSg_chr4.51273, KYUSg_chr3.11747, LOC127302456
  RNA primer:DNA primer:origin duplex:PCNA homotrimer = complex of RNA primer:origin duplex:DNA primer, PCNA homotrimer
  RNA primer:origin duplex:DNA primer = complex of DNA primer, RNA primer:origin duplex:DNA polymerase alpha:primase complex
  RNA primer:origin duplex:DNA polymerase alpha:primase complex = complex of RNA primer, origin of replication, DNA polymerase alpha:primase
  DNA polymerase alpha:primase = complex of LOC127344245, LOC127300726, KYUSg_chr2.33452, Ghost homologue of POLA4
  PCNA homotrimer = complex of 3 KYUSg_chr6.2901
  RPA-C = complex of Ghost homologue of RPA3, Homologues of RPA1C, Ghost homologue of RPA2C
  Homologues of RPA1C = any of LOC127342732, LOC127293876, LOC127321173, LOC127345391
  Processive complex:Okazaki fragment:Flap:RPA heterotrimer:DNA2 = complex of Processive complex:Okazaki fragment:Flap:RPA heterotrimer, LOC127336540
Next: step 2

Reaction 2: Removal of RNA primer and dissociation of RPA and DNA2
Equation: Processive complex:Okazaki fragment:Flap:RPA heterotrimer:DNA2 -> Processive complex:Okazaki fragment:Remaining flap + RPA-C + LOC127336540 + AMP + CMP + GMP + UMP
Takes place in: nucleoplasm
Where:
  Processive complex:Okazaki fragment:Remaining flap = complex of Okazaki fragment, Remaining Flap, origin of replication, PCNA homotrimer, DNA polymerase delta tetramer
  CMP = cytidine 5'-monophosphate(2-)
  GMP = guanosine 5'-monophosphate(2-)
  UMP = uridine 5'-monophosphate(2-)
Next: step 1, step 3

Reaction 3: Removal of remaining Flap
Equation: Processive complex:Okazaki fragment:Remaining flap -> Processive complex:nicked DNA from adjacent Okazaki fragments
Takes place in: nucleoplasm
Enzyme or catalyst: KYUSg_chr1.35114, 5'-flap endonuclease activity
Where:
  Processive complex:nicked DNA from adjacent Okazaki fragments = complex of origin of replication, PCNA homotrimer, DNA polymerase delta tetramer, Okazaki fragment minus Flap

Reaction 4: Joining of adjacent Okazaki fragments
Equation: Okazaki fragment -> ligated okazaki fragment
Takes place in: nucleoplasm
Enzyme or catalyst: KYUSg_chr1.18484, DNA ligase activity (EC 6.5.1)

Genes (15): KYUSg_chr1.18484, KYUSg_chr1.35114, KYUSg_chr2.33452, KYUSg_chr3.11747, KYUSg_chr4.51273, KYUSg_chr6.2901, LOC127293876, LOC127294805, LOC127300726, LOC127302456, LOC127321173, LOC127336540, LOC127342732, LOC127344245, LOC127345391

Name of the pathway: Maturation
Plant Reactome R-LPR-9675782

Part of: Synthesis of DNA